# Amino acid metabolism > degradation > methionine

Organism: Allium sativum
Source: MapMan bin assignment (PLAZA 5.0)

Amino acid metabolism > degradation > methionine > methionine gamma-lyase (1):
- Asa3G02894

Identifier: 4.2.9
Parent bin: Amino acid metabolism > degradation
Child terms with annotated genes: Amino acid metabolism > degradation > methionine > methionine gamma-lyase (1)
